Glyoxylate cycle in Glutamicibacter mishrai

Class: Carbohydrate metabolism. Proteins placed by automatic annotation (unreviewed entries).

Sub-pathway: (S)-malate from isocitrate
Step 2 of 2: malate synthase (EC 2.3.3.9). Genes: aceB (D3791_07600, A0A6H0SIJ8), D3791_09975 (A0A6H0SJ45)
  glyoxylate + acetyl-CoA + H2O = (S)-malate + CoA + H(+) [RHEA:18181]
